Reactions with no subsystem in Buchnera aphidicola Cinara tujafilina
Subsystem of EMBL GEMs Buchnera aphidicola Cinara tujafilina, a genome-scale metabolic model of Buchnera aphidicola Cinara tujafilina. It holds 7 reactions and 3 genes.

1. Flavodoxin reductase (NADPH), EC 1.19.1.1, 1.19.1.
   H+ + Nicotinamide adenine dinucleotide phosphate - reduced + Flavodoxin (oxidized) - obsolete => Nicotinamide adenine dinucleotide phosphate + Flavodoxin (reduced) - obsolete  (cytosol)
   Genes: WP_013878083.1 and WP_049769261.1

2. Hydroxymethylglutaryl CoA synthase (ir), EC 2.3.3.10
   Acetoacetyl-CoA + Acetyl-CoA + H2O => Coenzyme A + H+ + Hydroxymethylglutaryl CoA  (cytosol)

3. Hydroxymethylglutaryl CoA reductase (ir), EC 1.1.1.34
   2 H+ + 2 Nicotinamide adenine dinucleotide phosphate - reduced + Hydroxymethylglutaryl CoA => Coenzyme A + 2 Nicotinamide adenine dinucleotide phosphate + R Mevalonate  (cytosol)

4. Acetohydroxy acid isomeroreductase, EC 1.1.1.86
   (S)-2-Acetolactate + H+ + Nicotinamide adenine dinucleotide phosphate - reduced => (R)-2,3-Dihydroxy-3-methylbutanoate + Nicotinamide adenine dinucleotide phosphate  (cytosol)
   Genes: WP_013878088.1

5. KDOCT, EC 2.7.7.38
   CTP + 3-Deoxy-D-manno-2-octulosonate => CMP-3-deoxy-D-manno-octulosonate + Diphosphate  (cytosol)

6. Succinyldiaminopimelate transaminase, EC 2.6.1.17
   L-Glutamate + N-Succinyl-2-L-amino-6-oxoheptanedioate => 2-Oxoglutarate + N-Succinyl-LL-2,6-diaminoheptanedioate  (cytosol)

7. Biomass reaction
   0.000215957 10-Formyltetrahydrofolate + 0.497466 L-Alanine + 0.000215957 S-Adenosyl-L-methionine + 0.286451 L-Arginine + 0.233442 L-Asparagine + 0.233442 L-Aspartate + 52.4155 ATP + 0.00504062 Calcium + 0.00504062 Chloride + 0.000557809 Coenzyme A + 9.68419e-05 Co2+ + 0.129292 CTP + 0.000686609 Cu2+ + 0.0886878 L-Cysteine + 0.0253397 DATP + 0.0261638 DCTP + 0.0261638 DGTP + 0.0253397 DTTP + 0.000215957 Flavin adenine dinucleotide oxidized + 0.00650293 Fe2+ + 0.00756142 Fe3+ + 0.254849 L-Glutamine + 0.254849 L-Glutamate + 0.59329 Glycine + 0.208303 GTP + 47.0666 H2O + 0.0917461 L-Histidine + 0.281354 L-Isoleucine + 0.189029 Potassium + 0.436303 L-Leucine + 0.332324 L-Lysine + 0.148832 L-Methionine + 0.00840103 Magnesium + 0.000215957 5,10-Methylenetetrahydrofolate + 0.000669178 Mn2+ + 9.68419e-05 Menaquinol 8 + 0.00177318 Nicotinamide adenine dinucleotide + 0.000432883 Nicotinamide adenine dinucleotide phosphate + 0.179414 L-Phenylalanine + 0.214074 L-Proline + 0.000215957 Pyridoxal 5'-phosphate + 0.000215957 Riboflavin + 0.208977 L-Serine + 0.004201 Sulfate + 0.000215957 5,6,7,8-Tetrahydrofolate + 0.000215957 Thiamine diphosphate + 0.245675 L-Threonine + 0.0550478 L-Tryptophan + 0.133541 L-Tyrosine + 0.0968419 Undecaprenyl-diphospho-N-acetylmuramoyl-(N-acetylglucosamine)-L-ala-D-glu-meso-2,6-diaminopimeloyl-D-ala-D-ala + 0.139553 UTP + 0.409798 L-Valine + 0.000330231 Zinc => 52.2462 ADP + 52.2462 H+ + 52.242 Phosphate + 0.749462 Diphosphate  (cytosol)